Organism: Marinifilum flexuosum. Proteins placed by automatic annotation (unreviewed entries).

Sub-pathway: UMP from uridine
Step 1 of 1: uridine/cytidine kinase (EC 2.7.1.48). Genes: BXY64_0782 (A0A419X7U6)
  uridine + ATP = UMP + ADP + H(+) [RHEA:16825]
  cytidine + ATP = CMP + ADP + H(+) [RHEA:24674]

Pathway: UMP biosynthesis via salvage pathway (pyrimidine metabolism) in Marinifilum flexuosum.
